Organism: Brassica oleracea
Source: MapMan bin assignment (PLAZA 5.0)

Subgroup 1 (23):
BolC1t01224H, BolC1t02505H, BolC2t10383H, BolC3t14431H, BolC3t14471H, BolC3t16716H, BolC3t20395H, BolC4t22029H, BolC4t22210H, BolC4t23376H, BolC4t23469H, BolC4t27453H, BolC5t29190H, BolC5t29227H, BolC5t29269H, BolC5t31664H, BolC6t35772H, BolC6t38871H, BolC7t42025H, BolC7t45350H, BolC7t45485H, BolC8t47037H, BolC9t57556H

Subgroup 2 (4):
BolC2t10203H, BolC2t10210H, BolC5t31805H, BolC8t48140H

Phosphatidylglycerol lipase (4):
BolC4t24653H, BolC8t52835H, BolC8t46818H, BolC8t51313H

MapMan bin: Lipid metabolism > lipid degradation > phospholipase activities > phospholipase A1 activities
Identifier: 5.7.2.1
Parent bin: Lipid metabolism > lipid degradation > phospholipase activities
Child terms with annotated genes: Lipid metabolism > lipid degradation > phospholipase activities > phospholipase A1 activities > phospholipase A1 (PC-PLA1) (23); Lipid metabolism > lipid degradation > phospholipase activities > phospholipase A1 activities > phospholipase A1 (PA-PLA1) (4); Lipid metabolism > lipid degradation > phospholipase activities > phospholipase A1 activities > phosphatidylglycerol lipase (PLIP1) (4)
